Organism: Paraburkholderia humisilvae. Proteins placed by automatic annotation (unreviewed entries).

Other members. Genes: efp (LMG29542_02040, A0A6J5DKV4)

Pathway: polypeptide chain elongation (protein biosynthesis) in Paraburkholderia humisilvae.
